Nitrate reduction (assimilation) in Chitinimonas taiwanensis DSM 18899

Class: Nitrogen metabolism. Proteins placed by automatic annotation (unreviewed entries).

Other members. Genes: SAMN02745887_03496 (A0A1K2HRF0)
